D-serine metabolism

Organism: Rosa chinensis
Source: RchinensisCyc enzyme list, placed on PMN pathways by enzyme name (computationally predicted pathway/genome database)

Identifier: PWY-6196
Synonyms: serine racemization; D serine biosynthesis
Pathway class: D-Amino Acid Degradation; Other Amino Acid Biosynthesis
Sub-pathways: D-serine degradation
Linked pathways: L-serine -> L-serine biosynthesis I
Evidence in the reference record: experimental
References: PMID 19249065

Summary (from the reference record of this pathway):
D-Amino acids are synthesized by amino acid racemases that catalyze the racemization of L- and D-amino acids, and a number of the enzymes such as alanine, aspartate, glutamate, serine, and phenylalanine racemase have been isolated and their genes cloned from microorganisms. Serine racemase is a unique enzyme discovered in eukaryotes, which requires pyridoxal 5-phosphate (PLP) as a coenzyme [PMID 19249065]. In plants, a number of D-amino acids such as D-alanine, D-aspartate, and D-glutamate were detected in pea seedlings barley grain, blossoms of hops and tobacco leaves.

Reaction steps:
1. L-serine <=> D-serine (EC 5.1.1.10, 5.1.1.18; 5.1.1.18-RXN)
   enzyme: serine racemase, encoded by RcHm_v2.0_Chr7g0198231
[D-serine degradation]
2. D-serine => 2-aminoprop-2-enoate + H2O (RXN-15581)
   no enzyme is linked to this step in the database
3. 2-aminoprop-2-enoate => 2-iminopropanoate (RXN-15124; spontaneous)
4. 2-iminopropanoate + H2O => pyruvate + ammonium (EC 3.5.99.10; RXN-15127; spontaneous)
   enzyme: 2-iminopropanoate deaminase, encoded by RcHm_v2.0_Chr5g0039481, RcHm_v2.0_Chr5g0039491

Genes (3): RcHm_v2.0_Chr7g0198231, RcHm_v2.0_Chr5g0039481, RcHm_v2.0_Chr5g0039491
